Glycerophospholipid metabolism in Mycobacterium iranicum DSM 45541
Subsystem of EMBL GEMs Mycobacterium iranicum DSM 45541, a genome-scale metabolic model of Mycobacterium iranicum DSM 45541. It holds 52 reactions and 21 genes.
The model file names no subsystems; reactions are grouped by the subsystem or pathway that their identifiers have in BiGG, VMH, KEGG or MetaCyc, so a group may be only a fragment of its pathway.

- 2-Acyl-sn-glycero-3-phosphoethanolamine (n-C12:0) + ATP + Dodecanoate (n-C12:0) -> AMP + Phosphatidylethanolamine (didodecanoyl, n-C12:0) + Diphosphate in the cytosol. 2-acyl-glycerophospho-ethanolamine acyltransferase (n-C12:0), no gene assigned.
- 2-Acyl-sn-glycero-3-phosphoethanolamine (n-C14:0) + ATP + Tetradecanoate (n-C14:0) -> AMP + Phosphatidylethanolamine (ditetradecanoyl, n-C14:0) + Diphosphate in the cytosol. 2-acyl-glycerophospho-ethanolamine acyltransferase (n-C14:0), no gene assigned.
- 2-Acyl-sn-glycero-3-phosphoethanolamine (n-C14:1) + ATP + Tetradecenoate (n-C14:1) -> AMP + Phosphatidylethanolamine (ditetradec-7-enoyl, n-C14:1) + Diphosphate in the cytosol. 2-acyl-glycerophospho-ethanolamine acyltransferase (n-C14:1), no gene assigned.
- 2-Acyl-sn-glycero-3-phosphoethanolamine (n-C16:1) + ATP + Hexadecenoate (n-C16:1) -> AMP + Phosphatidylethanolamine (dihexadec-9enoyl, n-C16:1) + Diphosphate in the cytosol. 2-acyl-glycerophospho-ethanolamine acyltransferase (n-C16:1), no gene assigned.
- 2-Acyl-sn-glycero-3-phosphoethanolamine (n-C18:1) + ATP + Octadecenoate (n-C18:1) -> AMP + Phosphatidylethanolamine (dioctadec-11-enoyl, n-C18:1) + Diphosphate in the cytosol. 2-acyl-glycerophospho-ethanolamine acyltransferase (n-C18:1), no gene assigned.
- 2-Acyl-sn-glycero-3-phosphoglycerol (n-C12:0) + ATP + Dodecanoate (n-C12:0) -> AMP + Phosphatidylglycerol (didodecanoyl, n-C12:0) + Diphosphate in the cytosol. 2-acyl-glycerophospho-glycerol acyltransferase (n-C12:0), no gene assigned.
- 1,2-Diacyl-sn-glycerol (didodecanoyl, n-C12:0) + ATP -> ADP + H+ + 1,2-didodecanoyl-sn-glycerol 3-phosphate in the cytosol. Diacylglycerol kinase (n-C12:0), encoded by WP_085173973.1.
- CTP + H+ + 1,2-didodecanoyl-sn-glycerol 3-phosphate -> CDP-1,2-didodecanoylglycerol + Diphosphate in the cytosol. CDP-diacylglycerol synthetase (n-C12:0) (EC 2.7.7.41), no gene assigned.
- CDP-1,2-didodecanoylglycerol + Glycerol 3-phosphate -> CMP + H+ + Phosphatidylglycerophosphate (didodecanoyl, n-C12:0) in the cytosol. Phosphatidylglycerol synthase (n-C12:0) (EC 2.7.8.5), no gene assigned.
- 1,2-Diacyl-sn-glycerol (dihexadecanoyl, n-C16:0) + ATP -> ADP + H+ + 1,2-dihexadecanoyl-sn-glycerol 3-phosphate in the cytosol. Diacylglycerol kinase (n-C16:0) (EC 2.7.1.107), encoded by WP_085173658.1 or WP_085173973.1.
- CTP + H+ + 1,2-dihexadecanoyl-sn-glycerol 3-phosphate -> CDP-1,2-dihexadecanoylglycerol + Diphosphate in the cytosol. CDP-diacylglycerol synthetase (n-C16:0) (EC 2.7.7.41), encoded by WP_024447068.1.
- CDP-1,2-dihexadecanoylglycerol + Myo-Inositol -> CMP + H+ + Phosphatidyl 1D myo inositol in the cytosol. CDPPT160, encoded by pgsA [WP_024447401_1].
- CDP-1,2-dihexadecanoylglycerol + Glycerol 3-phosphate -> CMP + H+ + Phosphatidylglycerophosphate (dihexadecanoyl, n-C16:0) in the cytosol. Phosphatidylglycerol synthase (n-C16:0) (EC 2.7.8.5), encoded by pgsA [WP_024445956_1] or WP_024447764.1.
- H2O + Phosphatidylglycerophosphate (dihexadecanoyl, n-C16:0) -> Phosphatidylglycerol (dihexadecanoyl, n-C16:0) + Phosphate in the cytosol. Phosphatidylglycerol phosphate phosphatase (n-C16:0) (EC 3.1.3.27), no gene assigned.
- CDP-1,2-dihexadecanoylglycerol + L-Serine -> CMP + H+ + Phosphatidylserine (dihexadecanoyl, n-C16:0) in the cytosol. Phosphatidylserine syntase (n-C16:0) (EC 2.7.8.8), encoded by ACZ02S_RS03015 [WP_036464870_1].
- H+ + Phosphatidylserine (dihexadecanoyl, n-C16:0) -> CO2 + Phosphatidylethanolamine (dihexadecanoyl, n-C16:0) in the cytosol. Phosphatidylserine decarboxylase (n-C16:0) (EC 4.1.1.65), encoded by WP_085173771.1.
- 1,2-Diacyl-sn-glycerol (dioctadecanoyl, n-C18:0) + ATP -> ADP + H+ + 1,2-dioctadecanoyl-sn-glycerol 3-phosphate in the cytosol. Diacylglycerol kinase (n-C18:0), encoded by WP_085173973.1.
- CTP + H+ + 1,2-dioctadecanoyl-sn-glycerol 3-phosphate -> CDP-1,2-dioctadecanoylglycerol + Diphosphate in the cytosol. CDP-diacylglycerol synthetase (n-C18:0) (EC 2.7.7.41), no gene assigned.
- CDP-1,2-dioctadecanoylglycerol + Glycerol 3-phosphate -> CMP + H+ + Phosphatidylglycerophosphate (dioctadecanoyl, n-C18:0) in the cytosol. Phosphatidylglycerol synthase (n-C18:0) (EC 2.7.8.5), no gene assigned.
- H2O + Phosphatidylglycerophosphate (dioctadecanoyl, n-C18:0) -> Phosphatidylglycerol (dioctadecanoyl, n-C18:0) + Phosphate in the cytosol. Phosphatidylglycerol phosphate phosphatase (n-C18:0) (EC 3.1.3.27), no gene assigned.
- CDP-1,2-dioctadecanoylglycerol + L-Serine -> CMP + H+ + Phosphatidylserine (dioctadecanoyl, n-C18:0) in the cytosol. Phosphatidylserine syntase (n-C18:0) (EC 2.7.8.8), encoded by ACZ02S_RS03015 [WP_036464870_1].
- H+ + Phosphatidylserine (dioctadecanoyl, n-C18:0) -> CO2 + Phosphatidylethanolamine (dioctadecanoyl, n-C18:0) in the cytosol. Phosphatidylserine decarboxylase (n-C18:0) (EC 4.1.1.65), encoded by WP_085173771.1.
- 2-Acyl-sn-glycero-3-phosphoethanolamine (n-C16:0) + H2O -> Sn-Glycero-3-phosphoethanolamine + H+ + Hexadecanoate (n-C16:0) in the cytosol. Lysophospholipase L2 (2-acylglycerophosphoethanolamine, n-C16:0) (EC 3.1.1.5), encoded by WP_085171775.1.
- Sn-Glycero-3-phosphoethanolamine + H2O -> Ethanolamine + Glycerol 3-phosphate + H+ in the cytosol. Glycerophosphodiester phosphodiesterase (Glycerophosphoethanolamine) (EC 3.1.4.46), encoded by ACZ02S_RS28820 [WP_024444117_1] or WP_085174641.1.
- Glycerol 3-phosphate + Palmitoyl-ACP (n-C16:0ACP) -> 1-hexadecanoyl-sn-glycerol 3-phosphate + Acyl carrier protein in the cytosol. Glycerol-3-phosphate acyltransferase (C16:0) (EC 2.3.1.15), encoded by ACZ02S_RS19735 [WP_024448394_1].
- 1-hexadecanoyl-sn-glycerol 3-phosphate + Palmitoyl-ACP (n-C16:0ACP) -> Acyl carrier protein + 1,2-dihexadecanoyl-sn-glycerol 3-phosphate in the cytosol. 1-hexadecanoyl-sn-glycerol 3-phosphate O-acyltransferase (n-C16:0) (EC 2.3.1.51), encoded by ACZ02S_RS17860 [WP_085172478_1] or WP_085173653.1 or WP_085174727.1 or WP_085176612.1.
- Glycerol 3-phosphate + Octadecanoyl-ACP (n-C18:0ACP) -> 1-octadecanoyl-sn-glycerol 3-phosphate + Acyl carrier protein in the cytosol. Glycerol-3-phosphate acyltransferase (C18:0) (EC 2.3.1.15), no gene assigned.
- 1-octadecanoyl-sn-glycerol 3-phosphate + Octadecanoyl-ACP (n-C18:0ACP) -> Acyl carrier protein + 1,2-dioctadecanoyl-sn-glycerol 3-phosphate in the cytosol. 1-octadecanoyl-sn-glycerol 3-phosphate O-acyltransferase (n-C18:0) (EC 2.3.1.51), encoded by WP_085173653.1 or WP_085174727.1.
- Glycerol 3-phosphate + Nicotinamide adenine dinucleotide <-> Dihydroxyacetone phosphate + H+ + Nicotinamide adenine dinucleotide - reduced in the cytosol. Glycerol-3-phosphate dehydrogenase (NAD) (EC 1.1.1.94), encoded by ACZ02S_RS04085 [WP_024447628_1] or WP_036466084.1 or WP_085172078.1 or WP_085173971.1 or ACZ02S_RS19215 [WP_085174142_1].
- 2-Acyl-sn-glycero-3-phosphoethanolamine (n-C18:0) + H2O -> Sn-Glycero-3-phosphoethanolamine + H+ + Octadecanoate (n-C18:0) in the cytosol. Lysophospholipase L2 (2-acylglycerophosphoethanolamine, n-C18:0) (EC 3.1.1.5), encoded by WP_085171775.1.
- 2-Acyl-sn-glycero-3-phosphoglycerol (n-C16:0) + H2O -> Glycerophosphoglycerol + H+ + Hexadecanoate (n-C16:0) in the cytosol. Lysophospholipase L2 (2-acylglycerophosphoglycerol, n-C16:0), no gene assigned.
- Glycerophosphoglycerol + H2O -> Glycerol + Glycerol 3-phosphate + H+ in the cytosol. Glycerophosphodiester phosphodiesterase (Glycerophosphoglycerol) (EC 3.1.4.46), encoded by WP_085174641.1.
- H2O + Phosphatidylglycerophosphate (didodecanoyl, n-C12:0) -> Phosphatidylglycerol (didodecanoyl, n-C12:0) + Phosphate in the periplasm. Phosphatidylglycerol phosphate phosphatase (periplasm, n-C14:0) (EC 3.1.3.27), no gene assigned.
- 2 Phosphatidylglycerol (didodecanoyl, n-C12:0) <-> Cardiolipin (tetradodecanoyl, n-C12:0) + Glycerol in the periplasm. Cardiolipin synthase (periplasmic, n-C12:0), encoded by WP_085174458.1.
- Cardiolipin (tetradodecanoyl, n-C12:0) + H2O -> H+ + 1,2-didodecanoyl-sn-glycerol 3-phosphate + Phosphatidylglycerol (didodecanoyl, n-C12:0) in the periplasm. Cardiolipin hydrolase (periplasm, n-C12:0), no gene assigned.
- H2O + 1,2-didodecanoyl-sn-glycerol 3-phosphate -> 1,2-Diacyl-sn-glycerol (didodecanoyl, n-C12:0) + Phosphate in the periplasm. Phosphatidate phosphatase (periplasmic, n-C12:0), no gene assigned.
- H2O + Phosphatidylglycerol (didodecanoyl, n-C12:0) -> 2-Acyl-sn-glycero-3-phosphoglycerol (n-C12:0) + Dodecanoate (n-C12:0) + H+ in the periplasm. Phospholipase A1 (phosphatidylglycerol, n-C12:0) (periplasm), no gene assigned.
- 2 Phosphatidylglycerol (dioctadecanoyl, n-C18:0) <-> Cardiolipin (tetraoctadecanoyl, n-C18:0) + Glycerol in the periplasm. Cardiolipin synthase (periplasmic, n-C18:0), encoded by WP_085174458.1.
- Cardiolipin (tetraoctadecanoyl, n-C18:0) + H2O -> H+ + 1,2-dioctadecanoyl-sn-glycerol 3-phosphate + Phosphatidylglycerol (dioctadecanoyl, n-C18:0) in the periplasm. Cardiolipin hydrolase (periplasm, n-C18:0), no gene assigned.
- H2O + 1,2-dioctadecanoyl-sn-glycerol 3-phosphate -> 1,2-Diacyl-sn-glycerol (dioctadecanoyl, n-C18:0) + Phosphate in the periplasm. Phosphatidate phosphatase (periplasmic, n-C18:0), no gene assigned.
- H2O + Phosphatidylethanolamine (didodecanoyl, n-C12:0) -> 2-Acyl-sn-glycero-3-phosphoethanolamine (n-C12:0) + Dodecanoate (n-C12:0) + H+ in the periplasm. Phospholipase A1 (phosphatidylethanolamine, n-C12:0) (periplasm), no gene assigned.
- H2O + Phosphatidylethanolamine (ditetradecanoyl, n-C14:0) -> 2-Acyl-sn-glycero-3-phosphoethanolamine (n-C14:0) + H+ + Tetradecanoate (n-C14:0) in the periplasm. Phospholipase A1 (phosphatidylethanolamine, n-C14:0) (periplasm), no gene assigned.
- H2O + Phosphatidylethanolamine (ditetradec-7-enoyl, n-C14:1) -> 2-Acyl-sn-glycero-3-phosphoethanolamine (n-C14:1) + H+ + Tetradecenoate (n-C14:1) in the periplasm. Phospholipase A1 (phosphatidylethanolamine, n-C14:1) (periplasm), no gene assigned.
- H2O + Phosphatidylethanolamine (dihexadecanoyl, n-C16:0) -> 2-Acyl-sn-glycero-3-phosphoethanolamine (n-C16:0) + H+ + Hexadecanoate (n-C16:0) in the periplasm. Phospholipase A1 (phosphatidylethanolamine, n-C16:0) (periplasm) (EC 3.1.1.32), no gene assigned.
- H2O + Phosphatidylethanolamine (dihexadec-9enoyl, n-C16:1) -> 2-Acyl-sn-glycero-3-phosphoethanolamine (n-C16:1) + H+ + Hexadecenoate (n-C16:1) in the periplasm. Phospholipase A1 (phosphatidylethanolamine, n-C16:1) (periplasm), no gene assigned.
- H2O + Phosphatidylethanolamine (dioctadecanoyl, n-C18:0) -> 2-Acyl-sn-glycero-3-phosphoethanolamine (n-C18:0) + H+ + Octadecanoate (n-C18:0) in the periplasm. Phospholipase A1 (phosphatidylethanolamine, n-C18:0) (periplasm) (EC 3.1.1.32), no gene assigned.
- H2O + Phosphatidylethanolamine (dioctadec-11-enoyl, n-C18:1) -> 2-Acyl-sn-glycero-3-phosphoethanolamine (n-C18:1) + H+ + Octadecenoate (n-C18:1) in the periplasm. Phospholipase A1 (phosphatidylethanolamine, n-C18:1) (periplasm), no gene assigned.
- H2O + Phosphatidylglycerol (dihexadecanoyl, n-C16:0) -> 2-Acyl-sn-glycero-3-phosphoglycerol (n-C16:0) + H+ + Hexadecanoate (n-C16:0) in the periplasm. Phospholipase A1 (phosphatidylglycerol, n-C16:0) (periplasm), no gene assigned.
- H2O + Cdp diacylglycerol (C16:0, C19:0) -> CMP + 2 H+ + 1,2-sn-glycerol 3-phosphate in the cytosol. CDP-Diacylglycerol pyrophostatase (C16:0, C19:0), no gene assigned.
- CTP + H+ + 1,2-sn-glycerol 3-phosphate -> Diphosphate + Cdp diacylglycerol (C16:0, C19:0) in the cytosol. CDP-diacylglycerol synthetase (C16:0, C19:0), encoded by WP_024447068.1.
- H2O + Cdp diacylglycerol (C19:0, C19:0) -> CMP + 2 H+ + 1,2-sn-glycerol 3-phosphate in the cytosol. CDAPPA190, no gene assigned.
- CTP + H+ + 1,2-sn-glycerol 3-phosphate -> Diphosphate + Cdp diacylglycerol (C19:0, C19:0) in the cytosol. DASYN190190, encoded by WP_024447068.1.